# Terpenoid backbone biosynthesis - Corynebacterium riegelii
KEGG pathway crie00900
Organism: Corynebacterium riegelii (Prokaryotes > Bacteria > Actinomycetota > Corynebacterium)
Derived from the reference map by orthology, which does not show that the pathway is active here.
Only part of this genome's gene assignments is listed here.
Class: Metabolism > Metabolism of terpenoids and polyketides

Terpenoids, also known as isoprenoids, are a large class of natural products consisting of isoprene (C5) units. There are two biosynthetic pathways, the mevalonate pathway and the non-mevalonate pathway or the MEP/DOXP pathway, for the terpenoid building blocks: isopentenyl diphosphate (IPP) and dimethylallyl diphosphate (DMAPP). The action of prenyltransferases then generates higher-order building blocks: geranyl diphosphate (GPP), farsenyl diphosphate (FPP), and geranylgeranyl diphosphate (GGPP), which are the precursors of monoterpenoids (C10), sesquiterpenoids (C15), and diterpenoids (C20), respectively. Condensation of these building blocks gives rise to the precursors of sterols (C30) and carotenoids (C40). The MEP/DOXP pathway is absent in higher animals and fungi, but in green plants the MEP/DOXP and mevalonate pathways co-exist in separate cellular compartments. The MEP/DOXP pathway, operating in the plastids, is responsible for the formation of essential oil monoterpenes and linalyl acetate, some sesquiterpenes, diterpenes, and carotenoids and phytol. The mevalonate pathway, operating in the cytosol, gives rise to triterpenes, sterols, and most sesquiterpenes.

C5 isoprenoid biosynthesis, non-mevalonate pathway (module M00096, complete in this genome):
(1) D-Glyceraldehyde 3-phosphate + Pyruvate <=> 1-Deoxy-D-xylulose 5-phosphate. Pyruvate + D-Glyceraldehyde 3-phosphate <=> 1-Deoxy-D-xylulose 5-phosphate + CO2 (R05636, EC 2.2.1.7). Catalysed by 1-deoxy-D-xylulose-5-phosphate synthase: AK829_02680.
(2) 1-Deoxy-D-xylulose 5-phosphate => 2-C-Methyl-D-erythritol 4-phosphate. 2-C-Methyl-D-erythritol 4-phosphate + NADP+ <=> 1-Deoxy-D-xylulose 5-phosphate + NADPH + H+ (R05688, EC 1.1.1.267). Catalysed by 1-deoxy-D-xylulose-5-phosphate reductoisomerase: AK829_02100.
(3) 2-C-Methyl-D-erythritol 4-phosphate => 4-(Cytidine 5'-diphospho)-2-C-methyl-D-erythritol. 2-C-Methyl-D-erythritol 4-phosphate + CTP <=> 4-(Cytidine 5'-diphospho)-2-C-methyl-D-erythritol + Diphosphate (R05633, EC 2.7.7.60). Catalysed by 2-C-methyl-D-erythritol 4-phosphate cytidylyltransferase: AK829_11805.
(4) 4-(Cytidine 5'-diphospho)-2-C-methyl-D-erythritol => 2-Phospho-4-(cytidine 5'-diphospho)-2-C-methyl-D-erythritol. 4-(Cytidine 5'-diphospho)-2-C-methyl-D-erythritol + ATP <=> 2-Phospho-4-(cytidine 5'-diphospho)-2-C-methyl-D-erythritol + ADP (R05634, EC 2.7.1.148). Catalysed by 4-diphosphocytidyl-2-C-methyl-D-erythritol kinase: AK829_05830.
(5) 2-Phospho-4-(cytidine 5'-diphospho)-2-C-methyl-D-erythritol => 2-C-Methyl-D-erythritol 2,4-cyclodiphosphate. 2-Phospho-4-(cytidine 5'-diphospho)-2-C-methyl-D-erythritol <=> 2-C-Methyl-D-erythritol 2,4-cyclodiphosphate + CMP (R05637, EC 4.6.1.12). Catalysed by 2-C-methyl-D-erythritol 2,4-cyclodiphosphate synthase: AK829_11815.
(6) 2-C-Methyl-D-erythritol 2,4-cyclodiphosphate => 1-Hydroxy-2-methyl-2-butenyl 4-diphosphate. 2-C-Methyl-D-erythritol 2,4-cyclodiphosphate + 2 Reduced ferredoxin <=> 1-Hydroxy-2-methyl-2-butenyl 4-diphosphate + H2O + 2 Oxidized ferredoxin (R08689, EC 1.17.7.1). Catalysed by (E)-4-hydroxy-3-methylbut-2-enyl-diphosphate synthase: AK829_02110. Alternatively: 1-Hydroxy-2-methyl-2-butenyl 4-diphosphate + H2O + Oxidized flavodoxin <=> 2-C-Methyl-D-erythritol 2,4-cyclodiphosphate + Reduced flavodoxin (R10859, EC 1.17.7.3). Catalysed by (E)-4-hydroxy-3-methylbut-2-enyl-diphosphate synthase: AK829_02110.
(7) 1-Hydroxy-2-methyl-2-butenyl 4-diphosphate => Isopentenyl diphosphate. 1-Hydroxy-2-methyl-2-butenyl 4-diphosphate + 2 Reduced ferredoxin + 2 H+ <=> Isopentenyl diphosphate + 2 Oxidized ferredoxin + H2O (R05884, EC 1.17.7.4). Catalysed by 4-hydroxy-3-methylbut-2-en-1-yl diphosphate reductase: AK829_05475.
(8) Isopentenyl diphosphate <=> Dimethylallyl diphosphate (R01123, EC 5.3.3.2). Catalysed by isopentenyl-diphosphate Delta-isomerase: AK829_00615.

C10-C20 isoprenoid biosynthesis, bacteria (module M00364, complete in this genome):
(1) Dimethylallyl diphosphate + Isopentenyl diphosphate => Geranyl diphosphate. Dimethylallyl diphosphate + Isopentenyl diphosphate <=> Diphosphate + Geranyl diphosphate (R01658, EC 2.5.1.1). Catalysed by geranylgeranyl diphosphate synthase, type I: AK829_01500.
(2) Geranyl diphosphate + Isopentenyl diphosphate => trans,trans-Farnesyl diphosphate. Geranyl diphosphate + Isopentenyl diphosphate <=> Diphosphate + trans,trans-Farnesyl diphosphate (R02003, EC 2.5.1.10). Catalysed by geranylgeranyl diphosphate synthase, type I: AK829_01500.
(3) trans,trans-Farnesyl diphosphate + Isopentenyl diphosphate => Geranylgeranyl diphosphate. trans,trans-Farnesyl diphosphate + Isopentenyl diphosphate <=> Diphosphate + Geranylgeranyl diphosphate (R02061, EC 2.5.1.29). Catalysed by geranylgeranyl diphosphate synthase, type I: AK829_01500.

Further reactions:
Acetyl-CoA <=> Acetoacetyl-CoA. 2 Acetyl-CoA <=> CoA + Acetoacetyl-CoA (R00238, EC 2.3.1.9). Catalysed by acetyl-CoA C-acetyltransferase: AK829_10800.
Geranyl diphosphate + Isopentenyl diphosphate => 2-cis,6-trans-Farnesyl diphosphate. Geranyl diphosphate + Isopentenyl diphosphate <=> 2-cis,6-trans-Farnesyl diphosphate + Diphosphate (R08528, EC 2.5.1.68). Catalysed by short-chain Z-isoprenyl diphosphate synthase: AK829_05555.
1-Hydroxy-2-methyl-2-butenyl 4-diphosphate => Dimethylallyl diphosphate. Dimethylallyl diphosphate + 2 Oxidized ferredoxin + H2O <=> 1-Hydroxy-2-methyl-2-butenyl 4-diphosphate + 2 Reduced ferredoxin + 2 H+ (R08210, EC 1.17.7.4). Catalysed by 4-hydroxy-3-methylbut-2-en-1-yl diphosphate reductase: AK829_05475.
trans,trans-Farnesyl diphosphate => di-trans,poly-cis-Undecaprenyl diphosphate. trans,trans-Farnesyl diphosphate + 8 Isopentenyl diphosphate <=> di-trans,poly-cis-Undecaprenyl diphosphate + 8 Diphosphate (R06447, EC 2.5.1.31). Catalysed by undecaprenyl diphosphate synthase: AK829_00715.

Modules complete in this genome:
C10-C20 isoprenoid biosynthesis, bacteria (M00364)
C10-C20 isoprenoid biosynthesis, archaea (M00365)
C5 isoprenoid biosynthesis, non-mevalonate pathway (M00096)
